One subsystem of EMBL GEMs Bauldia litoralis ATCC 35022, a genome-scale metabolic model of Bauldia litoralis ATCC 35022: 128 reactions and 106 genes.
The model file names no subsystems; reactions are grouped by the subsystem or pathway that their identifiers have in BiGG, VMH, KEGG or MetaCyc, so a group may be only a fragment of its pathway.

- (R)-Propane-1,2-diol [periplasm] <-> (R)-Propane-1,2-diol [cytosol]. (R)-Propane-1,2-diol facilitated transport (periplasm), no gene assigned.
- 2-Acyl-sn-glycero-3-phosphoethanolamine (n-C14:0) [periplasm] -> 2-Acyl-sn-glycero-3-phosphoethanolamine (n-C14:0) [cytosol]. 2-Acyl-sn-glycero-3-phosphoethanolamine (n-C14:0) transporter via facilitated diffusion (periplasm), no gene assigned.
- 2-Acyl-sn-glycero-3-phosphoglycerol (n-C14:0) [periplasm] -> 2-Acyl-sn-glycero-3-phosphoglycerol (n-C14:0) [cytosol]. 2-Acyl-sn-glycero-3-phosphoglycerol (n-C14:0) transporter via facilitated diffusion (periplasm), no gene assigned.
- 2-Acyl-sn-glycero-3-phosphoglycerol (n-C16:1) [periplasm] -> 2-Acyl-sn-glycero-3-phosphoglycerol (n-C16:1) [cytosol]. 2-Acyl-sn-glycero-3-phosphoglycerol (n-C16:1) transporter via facilitated diffusion (periplasm), no gene assigned.
- 2-Acyl-sn-glycero-3-phosphoglycerol (n-C18:1) [periplasm] -> 2-Acyl-sn-glycero-3-phosphoglycerol (n-C18:1) [cytosol]. 2-Acyl-sn-glycero-3-phosphoglycerol (n-C18:1) transporter via facilitated diffusion (periplasm), no gene assigned.
- H+ [periplasm] + 2-Dehydro-D-gluconate [periplasm] -> H+ [cytosol] + 2-Dehydro-D-gluconate [cytosol]. 2DHGLCNkt tpp, no gene assigned.
- H+ [periplasm] + 4-Hydroxybenzaldehyde [periplasm] -> H+ [cytosol] + 4-Hydroxybenzaldehyde [cytosol]. 4-hydroxybenzoaldehyde transport in via proton symport  (periplasm), no gene assigned.
- H+ [periplasm] + 4-Hydroxyphenylacetate [periplasm] -> H+ [cytosol] + 4-Hydroxyphenylacetate [cytosol]. 4 hydroxyphenylacetate transport in via proton symport periplasm, encoded by WP_090876510.1.
- Acetate [periplasm] + H+ [periplasm] <-> Acetate [cytosol] + H+ [cytosol]. Acetate reversible transport via proton symport (periplasm), encoded by WP_090879537.1.
- Acetate [periplasm] + Sodium [periplasm] <-> Acetate [cytosol] + Sodium [cytosol]. Na+/Acetate symport (periplasm), encoded by WP_090879537.1.
- ATP [cytosol] + H2O [cytosol] + D-Alanyl-D-alanine [periplasm] -> ADP [cytosol] + D-Alanyl-D-alanine [cytosol] + H+ [cytosol] + Phosphate [cytosol]. D-alanyl-D-alanine (DalaDala) transport via ABC system (periplasm), encoded by (WP_090874381.1 and WP_090874387.1 and WP_090874950.1 and WP_090876216.1 and WP_090877198.1) or (WP_090874381.1 and WP_090874950.1 and WP_090876216.1 and WP_090877120.1 and WP_090877198.1) or (WP_090874388.1 and WP_090874389.1 and WP_090877119.1 and WP_090879970.1 and WP_090880969.1).
- L-Arabinose [cytosol] + H+ [periplasm] -> H+ [cytosol] + L-Arabinose [periplasm]. L-arabinose transport via proton antiport (periplasm), encoded by WP_090875148.1.
- ATP [cytosol] + H2O [cytosol] + L-Arginine [periplasm] -> ADP [cytosol] + L-Arginine [cytosol] + H+ [cytosol] + Phosphate [cytosol]. L-arginine transport via ABC system (periplasm) (EC 3.6.3.21), encoded by (WP_090875663.1 and WP_090876823.1) or (WP_090875366.1 and WP_090875367.1 and WP_090875369.1 and WP_090875752.1).
- Arsenite [cytosol] + Sodium [periplasm] -> Sodium [cytosol] + Arsenite [periplasm]. Arsenite transporter via sodium antiport (periplasm), encoded by WP_090876062.1.
- ATP [cytosol] + H2O [cytosol] + L-Aspartate [periplasm] -> ADP [cytosol] + L-Aspartate [cytosol] + H+ [cytosol] + Phosphate [cytosol]. L-aspartate transport via ABC system (periplasm) (EC 3.6.3.21), encoded by WP_090875366.1 and WP_090875367.1 and WP_090875369.1 and WP_090875752.1.
- H+ [periplasm] + Butanol [periplasm] <-> H+ [cytosol] + Butanol [cytosol]. Butanol transport via proton symport (periplasm), no gene assigned.
- ATP [cytosol] + H2O [cytosol] + Butanesulfonate [periplasm] -> ADP [cytosol] + Butanesulfonate [cytosol] + H+ [cytosol] + Phosphate [cytosol]. Butanesulfonate transport via ABC system (periplasm), no gene assigned.
- Butyrate (n-C4:0) [periplasm] + H+ [periplasm] <-> Butyrate (n-C4:0) [cytosol] + H+ [cytosol]. Butyrate transport via proton symport, reversible (periplasm), encoded by WP_090879537.1.
- Butyrate (n-C4:0) [periplasm] + Sodium [periplasm] -> Butyrate (n-C4:0) [cytosol] + Sodium [cytosol]. Butyrate transport via sodium symport (periplasm), encoded by WP_090879537.1.
- ATP [cytosol] + H2O [cytosol] + Calcium [periplasm] -> ADP [cytosol] + Calcium [cytosol] + H+ [cytosol] + Phosphate [cytosol]. Calcium transport via ABC system (periplasm) (EC 3.6.3.8), encoded by WP_090875777.1 or WP_090876930.1.
- Catechol [periplasm] <-> Catechol [cytosol]. Catechol transport via diffusion   periplasm, no gene assigned.
- ATP [cytosol] + H2O [cytosol] + Cys-Gly [periplasm] -> ADP [cytosol] + Cys-Gly [cytosol] + H+ [cytosol] + Phosphate [cytosol]. L-Cysteinylglycine (Cys-Gly) transport via ABC system (periplasm), encoded by (WP_090874381.1 and WP_090874387.1 and WP_090874950.1 and WP_090876216.1 and WP_090877198.1) or (WP_090874381.1 and WP_090874950.1 and WP_090876216.1 and WP_090877120.1 and WP_090877198.1).
- ATP [cytosol] + H2O [cytosol] + Choline [periplasm] -> ADP [cytosol] + Choline [cytosol] + H+ [cytosol] + Phosphate [cytosol]. Choline transport via ABC system (periplasm), encoded by (WP_090876230.1 and WP_090876231.1 and WP_090876232.1) or (WP_090876230.1 and WP_090876232.1 and WP_090876233.1).
- CO2 [periplasm] <-> CO2 [cytosol]. CO2 transporter via diffusion (periplasm), spontaneous (no gene).
- ATP [cytosol] + H2O [cytosol] + L-Carnitine [periplasm] -> ADP [cytosol] + L-Carnitine [cytosol] + H+ [cytosol] + Phosphate [cytosol]. L-carnitine transport via ABC system (periplasm), encoded by (WP_090876230.1 and WP_090876231.1 and WP_090876232.1) or (WP_090876230.1 and WP_090876232.1 and WP_090876233.1) or (WP_090876234.1 and WP_090876235.1 and WP_090876236.1).
- L-Carnitine [periplasm] + H+ [periplasm] <-> L-Carnitine [cytosol] + H+ [cytosol]. L-carnitine outward transport (H+ antiport), no gene assigned.
- ATP [cytosol] + H2O [cytosol] + D-Carnitine [periplasm] -> ADP [cytosol] + D-Carnitine [cytosol] + H+ [cytosol] + Phosphate [cytosol]. D-carnitine transport via ABC system (periplasm), encoded by WP_090876234.1 and WP_090876235.1 and WP_090876236.1.
- D-Carnitine [periplasm] + H+ [periplasm] <-> D-Carnitine [cytosol] + H+ [cytosol]. D-carnitine outward transport (H+ antiport), no gene assigned.
- ATP [cytosol] + H2O [cytosol] + Cu2+ [periplasm] -> ADP [cytosol] + Cu2+ [cytosol] + H+ [cytosol] + Phosphate [cytosol]. Copper transport via ABC system (periplasm) (EC 3.6.3.4), encoded by WP_090880730.1.
- D-Alanine [periplasm] + H+ [periplasm] -> D-Alanine [cytosol] + H+ [cytosol]. D-alanine transport in via proton symport (periplasm), no gene assigned.
- H+ [periplasm] + D Arabinose [cytosol] -> H+ [cytosol] + D Arabinose [periplasm]. D-arabinose transport via proton antiport (periplasm), encoded by WP_090874358.1 or WP_090875148.1.
- H+ [periplasm] + 1-deoxy-D-xylulose [periplasm] -> 1-deoxy-D-xylulose [cytosol] + H+ [cytosol]. 1-deoxy-d-xyluose transport, no gene assigned.
- ATP [cytosol] + H2O [cytosol] + Ethanesulfonate [periplasm] -> ADP [cytosol] + Ethanesulfonate [cytosol] + H+ [cytosol] + Phosphate [cytosol]. Ethanesulfonate transport via ABC system (periplasm), encoded by WP_090875753.1 and WP_090876096.1 and WP_090880356.1.
- Ethanol [periplasm] <-> Ethanol [cytosol]. Ethanol reversible transport via diffusion (periplasm), spontaneous (no gene).
- ATP [cytosol] + Coenzyme A [cytosol] + H+ [periplasm] + Isobutyrate [periplasm] -> AMP [cytosol] + H+ [cytosol] + Diphosphate [cytosol] + Isobutyryl-CoA [cytosol]. Fatty-acid--CoA ligase (isobutanoate transport via vectoral Co-A coupling), encoded by WP_090874696.1.
- ATP [cytosol] + Coenzyme A [cytosol] + Butyrate (n-C4:0) [periplasm] + H+ [periplasm] -> AMP [cytosol] + Butanoyl-CoA [cytosol] + H+ [cytosol] + Diphosphate [cytosol]. Fatty-acid--CoA ligase (butanoate transport via vectoral Co-A coupling), encoded by WP_090874696.1.
- ATP [cytosol] + Coenzyme A [cytosol] + H+ [periplasm] + 3-Methylbutanoic acid [periplasm] -> AMP [cytosol] + H+ [cytosol] + Diphosphate [cytosol] + Isovaleryl-CoA [cytosol]. Fatty-acid--CoA ligase (isovalerate transport via vectoral Co-A coupling), encoded by WP_090874696.1.
- ATP [cytosol] + Enterochelin [cytosol] + H2O [cytosol] -> ADP [cytosol] + H+ [cytosol] + Phosphate [cytosol] + Enterochelin [periplasm]. Enterochelin transport2 via ABC system periplasm, encoded by WP_090877053.1.
- Formamide [cytosol] <-> Formamide [periplasm]. Formamide transport, no gene assigned.
- D-Fructuronate [periplasm] + H+ [periplasm] <-> D-Fructuronate [cytosol] + H+ [cytosol]. D-fructuronate transport via proton symport, reversible (periplasm), no gene assigned.
- ATP [cytosol] + H2O [cytosol] + Sn-Glycero-3-phosphoethanolamine [periplasm] -> ADP [cytosol] + Sn-Glycero-3-phosphoethanolamine [cytosol] + H+ [cytosol] + Phosphate [cytosol]. Sn-glycerol-3-phosphoethanolamine transport via ABC system (periplasm), encoded by (WP_090874399.1 and WP_090876322.1 and WP_090876998.1 and WP_090879035.1) or (WP_090876322.1 and WP_090876541.1 and WP_090876998.1 and WP_090879035.1).
- ATP [cytosol] + H2O [cytosol] + Glycerophosphoglycerol [periplasm] -> ADP [cytosol] + Glycerophosphoglycerol [cytosol] + H+ [cytosol] + Phosphate [cytosol]. Sn-glycerol-3-phosphoglycerol transport via ABC system (periplasm), encoded by (WP_090874399.1 and WP_090876322.1 and WP_090876998.1 and WP_090879035.1) or (WP_090876322.1 and WP_090876541.1 and WP_090876998.1 and WP_090879035.1).
- D-Galactose [periplasm] + H+ [periplasm] -> D-Galactose [cytosol] + H+ [cytosol]. D-galactose transport in via proton symport (periplasm), encoded by WP_090875141.1.
- D-Galacturonate [periplasm] + H+ [periplasm] <-> D-Galacturonate [cytosol] + H+ [cytosol]. D-galacturonate transport via proton symport, reversible (periplasm), encoded by WP_090874688.1.
- ATP [cytosol] + H2O [cytosol] + D-Glucose [periplasm] -> ADP [cytosol] + D-Glucose [cytosol] + H+ [cytosol] + Phosphate [cytosol]. D-glucose transport via ABC system (periplasm) (EC 3.6.3.17), encoded by WP_090874633.1 and WP_090874634.1 and WP_090874635.1 and WP_090876998.1.
- D-Glucose [periplasm] + H+ [periplasm] -> D-Glucose [cytosol] + H+ [cytosol]. D-glucose transport in via proton symport (periplasm), encoded by WP_090875141.1.
- D-Glucuronate [periplasm] + H+ [periplasm] <-> D-Glucuronate [cytosol] + H+ [cytosol]. D-glucuronate transport via proton symport, reversible (periplasm), encoded by WP_090874688.1.
- ATP [cytosol] + H2O [cytosol] + L-Glutamate [periplasm] -> ADP [cytosol] + L-Glutamate [cytosol] + H+ [cytosol] + Phosphate [cytosol]. L-glutamate transport via ABC system (periplasm) (EC 3.6.3.21), encoded by WP_090875366.1 and WP_090875367.1 and WP_090875369.1 and WP_090875752.1.
- L-Glutamate [periplasm] + H+ [periplasm] <-> L-Glutamate [cytosol] + H+ [cytosol]. L-glutamate transport via proton symport, reversible (periplasm), encoded by WP_090874334.1 and WP_090874836.1 and WP_090879441.1.
- ATP [cytosol] + H2O [cytosol] + Glycine betaine [periplasm] -> ADP [cytosol] + Glycine betaine [cytosol] + H+ [cytosol] + Phosphate [cytosol]. Glycine betaine transport via ABC system (periplasm), encoded by (WP_090876230.1 and WP_090876231.1 and WP_090876232.1) or (WP_090876230.1 and WP_090876232.1 and WP_090876233.1).
- ATP [cytosol] + H2O [cytosol] + Glycerol 2-phosphate [periplasm] -> ADP [cytosol] + Glycerol 2-phosphate [cytosol] + H+ [cytosol] + Phosphate [cytosol]. Sn-Glycerol 2-phosphate transport via ABC system (periplasm), encoded by (WP_090874399.1 and WP_090876322.1 and WP_090876998.1 and WP_090879035.1) or (WP_090876322.1 and WP_090876541.1 and WP_090876998.1 and WP_090879035.1).
- ATP [cytosol] + H2O [cytosol] + Glycerol 3-phosphate [periplasm] -> ADP [cytosol] + Glycerol 3-phosphate [cytosol] + H+ [cytosol] + Phosphate [cytosol]. Sn-Glycerol 3-phosphate transport via ABC system (periplasm) (EC 3.6.3.20), encoded by (WP_090874399.1 and WP_090876322.1 and WP_090876998.1 and WP_090879035.1) or (WP_090876322.1 and WP_090876541.1 and WP_090876998.1 and WP_090879035.1).
- Glycerol [cytosol] <-> Glycerol [periplasm]. Glycerol transport via channel (periplasm), spontaneous (no gene).
- ATP [cytosol] + H2O [cytosol] + Reduced glutathione [periplasm] -> ADP [cytosol] + Reduced glutathione [cytosol] + H+ [cytosol] + Phosphate [cytosol]. Reduced glutathione via ABC system (periplasm), encoded by (WP_090874386.1 and WP_090877119.1 and WP_090877120.1 and WP_090879760.1) or (WP_090876218.1 and WP_090877119.1 and WP_090877120.1 and WP_090879760.1) or (WP_090877119.1 and WP_090877120.1 and WP_090879754.1 and WP_090879760.1).
- H2O [periplasm] <-> H2O [cytosol]. H2O transport via diffusion (periplasm), spontaneous (no gene).
- H2 [periplasm] <-> H2 [cytosol]. Hydrogen transport diffusion (periplasm), spontaneous (no gene).
- H+ [periplasm] + Hexanoate (n-C6:0) [periplasm] <-> H+ [cytosol] + Hexanoate (n-C6:0) [cytosol]. Hexanoate transport via proton symport, reversible (periplasm), no gene assigned.
- ATP [cytosol] + H2O [cytosol] + L-Histidine [periplasm] -> ADP [cytosol] + H+ [cytosol] + L-Histidine [cytosol] + Phosphate [cytosol]. L-histidine transport via ABC system (periplasm) (EC 3.6.3.21), encoded by (WP_090875663.1 and WP_090876823.1) or (WP_090875366.1 and WP_090875367.1 and WP_090875369.1 and WP_090875752.1).
- ATP [cytosol] + H2O [cytosol] + L-Isoleucine [periplasm] -> ADP [cytosol] + H+ [cytosol] + L-Isoleucine [cytosol] + Phosphate [cytosol]. L-isoleucine transport via ABC system (periplasm), encoded by (WP_090875366.1 and WP_090875367.1 and WP_090875369.1 and WP_090875752.1) or (WP_090875670.1 and WP_090878218.1 and WP_090878222.1 and WP_090878224.1 and WP_090878228.1) or (WP_090875672.1 and WP_090877825.1 and WP_090878222.1 and WP_090878226.1 and WP_090878228.1).
- ATP [cytosol] + H2O [cytosol] + Isethionic acid [periplasm] -> ADP [cytosol] + H+ [cytosol] + Isethionic acid [cytosol] + Phosphate [cytosol]. Isethionate transport via ABC system (periplasm), encoded by WP_090875753.1 and WP_090876096.1 and WP_090880356.1.
- ATP [cytosol] + H2O [cytosol] + KDO(2)-lipid IV(A) [cytosol] -> ADP [cytosol] + H+ [cytosol] + Phosphate [cytosol] + KDO(2)-lipid IV(A) [periplasm]. KDO(2)-lipid IV A transport via ABC system (periplasm), encoded by WP_090876252.1 or WP_090877909.1.
- Lactose [cytosol] + H+ [periplasm] -> H+ [cytosol] + Lactose [periplasm]. Lactose transport via proton aniport (periplasm), encoded by WP_090875148.1.
- ATP [cytosol] + H2O [cytosol] + L-Leucine [periplasm] -> ADP [cytosol] + H+ [cytosol] + L-Leucine [cytosol] + Phosphate [cytosol]. L-leucine transport via ABC system (periplasm), encoded by (WP_090875366.1 and WP_090875367.1 and WP_090875369.1 and WP_090875752.1) or (WP_090875774.1 and WP_090878222.1 and WP_090878226.1 and WP_090878228.1) or (WP_090875670.1 and WP_090878218.1 and WP_090878222.1 and WP_090878224.1 and WP_090878228.1) or (WP_090875672.1 and WP_090877825.1 and WP_090878222.1 and WP_090878226.1 and WP_090878228.1).
- Melibiose [cytosol] + H+ [periplasm] -> H+ [cytosol] + Melibiose [periplasm]. Melibiose transport in via antiport (periplasm), encoded by WP_090875148.1.
- Methanol [periplasm] <-> Methanol [cytosol]. Methanol reversible transport via diffusion (periplasm), spontaneous (no gene).
- ATP [cytosol] + H2O [cytosol] + L-Methionine [periplasm] -> ADP [cytosol] + H+ [cytosol] + L-Methionine [cytosol] + Phosphate [cytosol]. L-methionine transport via ABC system (periplasm), encoded by WP_090875366.1 and WP_090875367.1 and WP_090875369.1 and WP_090875752.1.
- ATP [cytosol] + H2O [cytosol] + Methanesulfonate [periplasm] -> ADP [cytosol] + H+ [cytosol] + Methanesulfonate [cytosol] + Phosphate [cytosol]. Methanesulfonate transport via ABC system (periplasm), encoded by WP_090875753.1 and WP_090876096.1 and WP_090880356.1.
- Potassium [cytosol] + Ammonium [periplasm] -> Ammonium [cytosol] + Potassium [periplasm]. Ammonium transport out via K+ antiport (periplasm), encoded by WP_090874543.1.
- Formate [cytosol] + Oxalate [periplasm] <-> Oxalate [cytosol] + Formate [periplasm]. Oxalate:Formate antiporter (periplasm), no gene assigned.
- ATP [cytosol] + H2O [cytosol] + 1,2-didodecanoyl-sn-glycerol 3-phosphate [cytosol] -> ADP [cytosol] + H+ [cytosol] + Phosphate [cytosol] + 1,2-didodecanoyl-sn-glycerol 3-phosphate [periplasm]. Phosphatidate transport via ABC system (n-C12:0, periplasm), encoded by WP_090876252.1 or WP_090877909.1.
- ATP [cytosol] + H2O [cytosol] + 1,2-ditetradecanoyl-sn-glycerol 3-phosphate [cytosol] -> ADP [cytosol] + H+ [cytosol] + Phosphate [cytosol] + 1,2-ditetradecanoyl-sn-glycerol 3-phosphate [periplasm]. Phosphatidate transport via ABC system (n-C14:0, periplasm), encoded by WP_090876252.1 or WP_090877909.1.
- ATP [cytosol] + H2O [cytosol] + 1,2-ditetradec-7-enoyl-sn-glycerol 3-phosphate [cytosol] -> ADP [cytosol] + H+ [cytosol] + Phosphate [cytosol] + 1,2-ditetradec-7-enoyl-sn-glycerol 3-phosphate [periplasm]. Phosphatidate transport via ABC system (n-C14:1, periplasm), encoded by WP_090876252.1 or WP_090877909.1.
- ATP [cytosol] + H2O [cytosol] + 1,2-dihexadecanoyl-sn-glycerol 3-phosphate [cytosol] -> ADP [cytosol] + H+ [cytosol] + Phosphate [cytosol] + 1,2-dihexadecanoyl-sn-glycerol 3-phosphate [periplasm]. Phosphatidate transport via ABC system (n-C16:0, periplasm), encoded by WP_090876252.1 or WP_090877909.1.
- ATP [cytosol] + H2O [cytosol] + 1,2-dihexadec-9-enoyl-sn-glycerol 3-phosphate [cytosol] -> ADP [cytosol] + H+ [cytosol] + Phosphate [cytosol] + 1,2-dihexadec-9-enoyl-sn-glycerol 3-phosphate [periplasm]. Phosphatidate transport via ABC system (n-C16:1, periplasm), encoded by WP_090876252.1 or WP_090877909.1.
- ATP [cytosol] + H2O [cytosol] + 1,2-dioctadecanoyl-sn-glycerol 3-phosphate [cytosol] -> ADP [cytosol] + H+ [cytosol] + Phosphate [cytosol] + 1,2-dioctadecanoyl-sn-glycerol 3-phosphate [periplasm]. Phosphatidate transport via ABC system (n-C18:0, periplasm), encoded by WP_090876252.1 or WP_090877909.1.
- ATP [cytosol] + H2O [cytosol] + 1,2-dioctadec-11-enoyl-sn-glycerol 3-phosphate [cytosol] -> ADP [cytosol] + H+ [cytosol] + Phosphate [cytosol] + 1,2-dioctadec-11-enoyl-sn-glycerol 3-phosphate [periplasm]. Phosphatidate transport via ABC system (n-C18:1, periplasm), encoded by WP_090876252.1 or WP_090877909.1.
- H+ [periplasm] + Phenylacetaldehyde [periplasm] <-> H+ [cytosol] + Phenylacetaldehyde [cytosol]. Phenylacetaldehyde reversible transport via proton symport (periplasm), no gene assigned.
- ATP [cytosol] + H2O [cytosol] + Phosphatidylethanolamine (didodecanoyl, n-C12:0) [cytosol] -> ADP [cytosol] + H+ [cytosol] + Phosphate [cytosol] + Phosphatidylethanolamine (didodecanoyl, n-C12:0) [periplasm]. Phosphatidylethanolamine transport via ABC system (n-C12:0, periplasm), encoded by WP_090876252.1 or WP_090877909.1.
- ATP [cytosol] + H2O [cytosol] + Phosphatidylethanolamine (ditetradecanoyl, n-C14:0) [cytosol] -> ADP [cytosol] + H+ [cytosol] + Phosphate [cytosol] + Phosphatidylethanolamine (ditetradecanoyl, n-C14:0) [periplasm]. Phosphatidylethanolamine transport via ABC system (n-C14:0, periplasm), encoded by WP_090876252.1 or WP_090877909.1.
- ATP [cytosol] + H2O [cytosol] + Phosphatidylethanolamine (ditetradec-7-enoyl, n-C14:1) [cytosol] -> ADP [cytosol] + H+ [cytosol] + Phosphate [cytosol] + Phosphatidylethanolamine (ditetradec-7-enoyl, n-C14:1) [periplasm]. Phosphatidylethanolamine transport via ABC system (n-C14:1, periplasm), encoded by WP_090876252.1 or WP_090877909.1.
- ATP [cytosol] + H2O [cytosol] + Phosphatidylethanolamine (dihexadecanoyl, n-C16:0) [cytosol] -> ADP [cytosol] + H+ [cytosol] + Phosphate [cytosol] + Phosphatidylethanolamine (dihexadecanoyl, n-C16:0) [periplasm]. Phosphatidylethanolamine transport via ABC system (n-C16:0, periplasm), encoded by WP_090876252.1 or WP_090877909.1.
- ATP [cytosol] + H2O [cytosol] + Phosphatidylethanolamine (dihexadec-9enoyl, n-C16:1) [cytosol] -> ADP [cytosol] + H+ [cytosol] + Phosphate [cytosol] + Phosphatidylethanolamine (dihexadec-9enoyl, n-C16:1) [periplasm]. Phosphatidylethanolamine transport via ABC system (n-C16:1, periplasm), encoded by WP_090876252.1 or WP_090877909.1.
- ATP [cytosol] + H2O [cytosol] + Phosphatidylethanolamine (dioctadecanoyl, n-C18:0) [cytosol] -> ADP [cytosol] + H+ [cytosol] + Phosphate [cytosol] + Phosphatidylethanolamine (dioctadecanoyl, n-C18:0) [periplasm]. Phosphatidylethanolamine transport via ABC system (n-C18:0, periplasm), encoded by WP_090876252.1 or WP_090877909.1.
- ATP [cytosol] + H2O [cytosol] + Phosphatidylethanolamine (dioctadec-11-enoyl, n-C18:1) [cytosol] -> ADP [cytosol] + H+ [cytosol] + Phosphate [cytosol] + Phosphatidylethanolamine (dioctadec-11-enoyl, n-C18:1) [periplasm]. Phosphatidylethanolamine transport via ABC system (n-C18:1, periplasm), encoded by WP_090876252.1 or WP_090877909.1.
- ATP [cytosol] + H2O [cytosol] + Phosphatidylglycerol (didodecanoyl, n-C12:0) [cytosol] -> ADP [cytosol] + H+ [cytosol] + Phosphate [cytosol] + Phosphatidylglycerol (didodecanoyl, n-C12:0) [periplasm]. Phosphatidylglycerol transport via ABC system (n-C12:0, periplasm), encoded by WP_090876252.1 or WP_090877909.1.
- ATP [cytosol] + H2O [cytosol] + Phosphatidylglycerol (ditetradecanoyl, n-C14:0) [cytosol] -> ADP [cytosol] + H+ [cytosol] + Phosphate [cytosol] + Phosphatidylglycerol (ditetradecanoyl, n-C14:0) [periplasm]. Phosphatidylglycerol transport via ABC system (n-C14:0, periplasm), encoded by WP_090876252.1 or WP_090877909.1.
- ATP [cytosol] + H2O [cytosol] + Phosphatidylglycerol (ditetradec-7-enoyl, n-C14:1) [cytosol] -> ADP [cytosol] + H+ [cytosol] + Phosphate [cytosol] + Phosphatidylglycerol (ditetradec-7-enoyl, n-C14:1) [periplasm]. Phosphatidylglycerol transport via ABC system (n-C14:1, periplasm), encoded by WP_090876252.1 or WP_090877909.1.
- ATP [cytosol] + H2O [cytosol] + Phosphatidylglycerol (dihexadecanoyl, n-C16:0) [cytosol] -> ADP [cytosol] + H+ [cytosol] + Phosphate [cytosol] + Phosphatidylglycerol (dihexadecanoyl, n-C16:0) [periplasm]. Phosphatidylglycerol transport via ABC system (n-C16:0, periplasm), encoded by WP_090876252.1 or WP_090877909.1.
- ATP [cytosol] + H2O [cytosol] + Phosphatidylglycerol (dihexadec-9-enoyl, n-C16:1) [cytosol] -> ADP [cytosol] + H+ [cytosol] + Phosphate [cytosol] + Phosphatidylglycerol (dihexadec-9-enoyl, n-C16:1) [periplasm]. Phosphatidylglycerol transport via ABC system (n-C16:1, periplasm), encoded by WP_090876252.1 or WP_090877909.1.
- ATP [cytosol] + H2O [cytosol] + Phosphatidylglycerol (dioctadecanoyl, n-C18:0) [cytosol] -> ADP [cytosol] + H+ [cytosol] + Phosphate [cytosol] + Phosphatidylglycerol (dioctadecanoyl, n-C18:0) [periplasm]. Phosphatidylglycerol transport via ABC system (n-C18:0, periplasm), encoded by WP_090876252.1 or WP_090877909.1.
- ATP [cytosol] + H2O [cytosol] + Phosphatidylglycerol (dioctadec-11-enoyl, n-C18:1) [cytosol] -> ADP [cytosol] + H+ [cytosol] + Phosphate [cytosol] + Phosphatidylglycerol (dioctadec-11-enoyl, n-C18:1) [periplasm]. Phosphatidylglycerol transport via ABC system (n-C18:1, periplasm), encoded by WP_090876252.1 or WP_090877909.1.
- ATP [cytosol] + H2O [cytosol] + Phosphatidylglycerophosphate (didodecanoyl, n-C12:0) [cytosol] -> ADP [cytosol] + H+ [cytosol] + Phosphate [cytosol] + Phosphatidylglycerophosphate (didodecanoyl, n-C12:0) [periplasm]. Phosphatidylglycerophosphate transport via ABC system (n-C12:0, periplasm), encoded by WP_090876252.1 or WP_090877909.1.
- ATP [cytosol] + H2O [cytosol] + Phosphatidylglycerophosphate (ditetradecanoyl, n-C14:0) [cytosol] -> ADP [cytosol] + H+ [cytosol] + Phosphate [cytosol] + Phosphatidylglycerophosphate (ditetradecanoyl, n-C14:0) [periplasm]. Phosphatidylglycerophosphate transport via ABC system (n-C14:0, periplasm), encoded by WP_090876252.1 or WP_090877909.1.
- ATP [cytosol] + H2O [cytosol] + Phosphatidylglycerophosphate (ditetradec-7-enoyl, n-C14:1) [cytosol] -> ADP [cytosol] + H+ [cytosol] + Phosphate [cytosol] + Phosphatidylglycerophosphate (ditetradec-7-enoyl, n-C14:1) [periplasm]. Phosphatidylglycerophosphate transport via ABC system (n-C14:1, periplasm), encoded by WP_090876252.1 or WP_090877909.1.
- ATP [cytosol] + H2O [cytosol] + Phosphatidylglycerophosphate (dihexadecanoyl, n-C16:0) [cytosol] -> ADP [cytosol] + H+ [cytosol] + Phosphate [cytosol] + Phosphatidylglycerophosphate (dihexadecanoyl, n-C16:0) [periplasm]. Phosphatidylglycerophosphate transport via ABC system (n-C16:0, periplasm), encoded by WP_090876252.1 or WP_090877909.1.
- ATP [cytosol] + H2O [cytosol] + Phosphatidylglycerophosphate (dihexadec-9-enoyl, n-C16:1) [cytosol] -> ADP [cytosol] + H+ [cytosol] + Phosphate [cytosol] + Phosphatidylglycerophosphate (dihexadec-9-enoyl, n-C16:1) [periplasm]. Phosphatidylglycerophosphate transport via ABC system (n-C16:1, periplasm), encoded by WP_090876252.1 or WP_090877909.1.
- ATP [cytosol] + H2O [cytosol] + Phosphatidylglycerophosphate (dioctadecanoyl, n-C18:0) [cytosol] -> ADP [cytosol] + H+ [cytosol] + Phosphate [cytosol] + Phosphatidylglycerophosphate (dioctadecanoyl, n-C18:0) [periplasm]. Phosphatidylglycerophosphate transport via ABC system (n-C18:0, periplasm), encoded by WP_090876252.1 or WP_090877909.1.
- ATP [cytosol] + H2O [cytosol] + Phosphatidylglycerophosphate (dioctadec-11-enoyl, n-C18:1) [cytosol] -> ADP [cytosol] + H+ [cytosol] + Phosphate [cytosol] + Phosphatidylglycerophosphate (dioctadec-11-enoyl, n-C18:1) [periplasm]. Phosphatidylglycerophosphate transport via ABC system (n-C18:1, periplasm), encoded by WP_090876252.1 or WP_090877909.1.
- H2O [cytosol] + Diphosphate [cytosol] -> 2 Phosphate [cytosol] + H+ [periplasm]. Inorganic diphosphatase (one proton translocation) (periplasm) (EC 3.6.1.1), encoded by WP_090877766.1.
- H+ [periplasm] + Propionate (n-C3:0) [periplasm] -> H+ [cytosol] + Propionate (n-C3:0) [cytosol]. H+/Propionate symporter (periplasm), encoded by WP_090879537.1.
- Sodium [periplasm] + Propionate (n-C3:0) [periplasm] -> Sodium [cytosol] + Propionate (n-C3:0) [cytosol]. Na+/Propionate symporter (periplasm), encoded by WP_090879537.1.
- H+ [periplasm] + Phenylpropanoate [periplasm] <-> H+ [cytosol] + Phenylpropanoate [cytosol]. 3-phenylpropionate transport via proton symport, reversible (periplasm), encoded by WP_090877590.1.
- ATP [cytosol] + H2O [cytosol] + L-Proline [periplasm] -> ADP [cytosol] + H+ [cytosol] + Phosphate [cytosol] + L-Proline [cytosol]. L-proline transport via ABC system (periplasm), encoded by (WP_090876230.1 and WP_090876231.1 and WP_090876232.1) or (WP_090876230.1 and WP_090876232.1 and WP_090876233.1) or (WP_090876234.1 and WP_090876235.1 and WP_090876236.1) or (WP_090875366.1 and WP_090875367.1 and WP_090875369.1 and WP_090875752.1).
- H+ [periplasm] + L-Proline [periplasm] <-> H+ [cytosol] + L-Proline [cytosol]. L-proline reversible transport via proton symport (periplasm), no gene assigned.
- ATP [cytosol] + H2O [cytosol] + L-Prolinylglycine [periplasm] -> ADP [cytosol] + H+ [cytosol] + Phosphate [cytosol] + L-Prolinylglycine [cytosol]. L-Prolinylglycine (Pro-Gly) transport via ABC system (periplasm), encoded by (WP_090874381.1 and WP_090874387.1 and WP_090874950.1 and WP_090876216.1 and WP_090877198.1) or (WP_090874381.1 and WP_090874950.1 and WP_090876216.1 and WP_090877120.1 and WP_090877198.1).
- H+ [periplasm] + Psicoselysine [periplasm] -> H+ [cytosol] + Psicoselysine [cytosol]. Psicoselysine transport via proton symport (periplasm), no gene assigned.
- ATP [cytosol] + H2O [cytosol] + Putrescine [periplasm] -> ADP [cytosol] + H+ [cytosol] + Phosphate [cytosol] + Putrescine [cytosol]. Putrescine transport via ABC system (periplasm) (EC 3.6.3.31), encoded by WP_090875385.1 or (WP_090875479.1 and WP_090875481.1 and WP_090875483.1 and WP_090875762.1) or (WP_090876131.1 and WP_090876133.1 and WP_090876138.1 and WP_090876139.1) or (WP_090876131.1 and WP_090876133.1 and WP_090876139.1 and WP_090880005.1) or (WP_090876131.1 and WP_090876133.1 and WP_090876139.1 and WP_090880097.1) or (WP_090876134.1 and WP_090876882.1 and WP_090876884.1 and WP_090880005.1) or (WP_090876134.1 and WP_090876884.1 and WP_090879686.1 and WP_090880005.1) or (WP_090876882.1 and WP_090876883.1 and WP_090876884.1 and WP_090876885.1).
- H+ [periplasm] + Pyruvate [periplasm] <-> H+ [cytosol] + Pyruvate [cytosol]. Pyruvate reversible transport via proton symport (periplasm), encoded by WP_090879537.1.
- Sodium [periplasm] + Pyruvate [periplasm] -> Sodium [cytosol] + Pyruvate [cytosol]. Pyruvate transport via sodium symport, encoded by WP_090879537.1.
- ATP [cytosol] + H2O [cytosol] + D-Ribose [periplasm] -> ADP [cytosol] + H+ [cytosol] + Phosphate [cytosol] + D-Ribose [cytosol]. D-ribose transport via ABC system (periplasm) (EC 3.6.3.17), encoded by WP_090879316.1 or (WP_090875929.1 and WP_090876048.1 and WP_090878404.1) or (WP_090876047.1 and WP_090876048.1 and WP_090878404.1) or (WP_090876048.1 and WP_090877159.1 and WP_090878404.1) or (WP_090876048.1 and WP_090878404.1 and WP_090879680.1) or (WP_090874396.1 and WP_090876174.1 and WP_090879004.1 and WP_090879979.1) or (WP_090875415.1 and WP_090876773.1 and WP_090877101.1 and WP_090879979.1).
- ATP [cytosol] + H2O [cytosol] + Salmochelin-S4 [cytosol] -> ADP [cytosol] + H+ [cytosol] + Phosphate [cytosol] + Salmochelin-S4 [periplasm]. Salmochelin S4 transport via ABC system periplasm, encoded by WP_090877053.1.
- ATP [cytosol] + H2O [cytosol] + Taurine [periplasm] -> ADP [cytosol] + H+ [cytosol] + Phosphate [cytosol] + Taurine [cytosol]. Taurine transport via ABC system (periplasm) (EC 3.6.3.36), encoded by WP_090875753.1 and WP_090876096.1 and WP_090880356.1.
- ATP [cytosol] + H2O [cytosol] + L-Threonine [periplasm] -> ADP [cytosol] + H+ [cytosol] + Phosphate [cytosol] + L-Threonine [cytosol]. L-threonine transport via ABC system (periplasm), encoded by WP_090875672.1 and WP_090877825.1 and WP_090878222.1 and WP_090878226.1 and WP_090878228.1.
- Toluene [periplasm] <-> Toluene [cytosol]. Toluene transport via diffusion, no gene assigned.
- H+ [periplasm] + 4-Hydroxybenzoate [periplasm] <-> 4-Hydroxybenzoate [cytosol] + H+ [cytosol]. UHBZ1t LPAREN pp RPAREN, no gene assigned.
- ATP [cytosol] + H2O [cytosol] + L-Valine [periplasm] -> ADP [cytosol] + H+ [cytosol] + Phosphate [cytosol] + L-Valine [cytosol]. L-valine transport via ABC system (periplasm), encoded by (WP_090875366.1 and WP_090875367.1 and WP_090875369.1 and WP_090875752.1) or (WP_090875670.1 and WP_090878218.1 and WP_090878222.1 and WP_090878224.1 and WP_090878228.1) or (WP_090875672.1 and WP_090877825.1 and WP_090878222.1 and WP_090878226.1 and WP_090878228.1).
- H+ [periplasm] + Vanillate [periplasm] <-> H+ [cytosol] + Vanillate [cytosol]. Vanillateproton symport transport, no gene assigned.
- H+ [periplasm] + Vanillin [periplasm] <-> H+ [cytosol] + Vanillin [cytosol]. Vanillinproton symport transport, no gene assigned.
- H+ [periplasm] + Arsenate [periplasm] <-> Arsenate [cytosol] + H+ [cytosol]. Arsenate reversible transport via symport (periplasm), no gene assigned.
- Arsenate [cytosol] + Sodium [periplasm] -> Sodium [cytosol] + Arsenate [periplasm]. Arsenate transporter via sodium antiport (periplasm), encoded by WP_090876062.1.
- ATP [cytosol] + H2O [cytosol] + L-Cysteine [periplasm] -> ADP [cytosol] + L-Cysteine [cytosol] + H+ [cytosol] + Phosphate [cytosol]. L-cysteine uptake via ABC system (periplasm) (EC 3.6.3.21), encoded by WP_090874833.1 and WP_090875661.1 and WP_090878130.1.
- L-Cysteine [cytosol] -> L-Cysteine [periplasm]. L-cysteine export via facilitated transport, encoded by WP_090877579.1.
- H+ [cytosol] + Indole [cytosol] -> H+ [periplasm] + Indole [periplasm]. Indole transport via proton symport, irreversible (periplasm), encoded by WP_090876144.1 or (WP_090876143.1 and WP_090876144.1).
- H+ [periplasm] + Indole [periplasm] <-> H+ [cytosol] + Indole [cytosol]. Indole transport via proton symport, reversible (periplasm), no gene assigned.
- ATP [cytosol] + H2O [cytosol] + L-Lysine [periplasm] -> ADP [cytosol] + H+ [cytosol] + L-Lysine [cytosol] + Phosphate [cytosol]. L-lysine transport via ABC system (periplasm) (EC 3.6.3.21), encoded by WP_090875663.1 and WP_090876823.1.
- L-Lysine [cytosol] + H+ [periplasm] -> H+ [cytosol] + L-Lysine [periplasm]. L-lysine transport out via proton antiport (cytoplasm to periplasm), encoded by WP_090877463.1.
- ATP [cytosol] + H2O [cytosol] + Spermidine [periplasm] -> ADP [cytosol] + H+ [cytosol] + Phosphate [cytosol] + Spermidine [cytosol]. Spermidine transport via ABC system (periplasm) (EC 3.6.3.31), encoded by (WP_090875479.1 and WP_090875481.1 and WP_090875483.1 and WP_090875762.1) or (WP_090876131.1 and WP_090876133.1 and WP_090876138.1 and WP_090876139.1) or (WP_090876131.1 and WP_090876133.1 and WP_090876139.1 and WP_090880005.1) or (WP_090876131.1 and WP_090876133.1 and WP_090876139.1 and WP_090880097.1).
- Spermidine [cytosol] + H+ [periplasm] -> H+ [cytosol] + Spermidine [periplasm]. Spermidine transport out via proton antiport (periplasm), no gene assigned.

Genes: WP_090876510.1, WP_090879537.1, WP_090874381.1, WP_090874387.1, WP_090874950.1, WP_090876216.1, WP_090877198.1, WP_090877120.1, WP_090874388.1, WP_090874389.1, WP_090877119.1, WP_090879970.1, WP_090880969.1, WP_090875148.1, WP_090875663.1, WP_090876823.1, WP_090875366.1, WP_090875367.1, WP_090875369.1, WP_090875752.1, WP_090876062.1, WP_090875777.1, WP_090876930.1, WP_090876230.1, WP_090876231.1, WP_090876232.1, WP_090876233.1, WP_090876234.1, WP_090876235.1, WP_090876236.1, WP_090880730.1, WP_090874833.1, WP_090875661.1, WP_090878130.1, WP_090877579.1, WP_090874358.1, WP_090875753.1, WP_090876096.1, WP_090880356.1, WP_090874696.1, WP_090877053.1, WP_090874399.1, WP_090876322.1, WP_090876998.1, WP_090879035.1, WP_090876541.1, WP_090875141.1, WP_090874688.1, WP_090874633.1, WP_090874634.1, WP_090874635.1, WP_090874334.1, WP_090874836.1, WP_090879441.1, WP_090874386.1, WP_090879760.1, WP_090876218.1, WP_090879754.1, WP_090875670.1, WP_090878218.1, WP_090878222.1, WP_090878224.1, WP_090878228.1, WP_090875672.1, WP_090877825.1, WP_090878226.1, WP_090876144.1, WP_090876143.1, WP_090876252.1, WP_090877909.1, WP_090875774.1, WP_090877463.1, WP_090874543.1, WP_090877766.1, WP_090877590.1, WP_090875385.1, WP_090875479.1, WP_090875481.1, WP_090875483.1, WP_090875762.1, WP_090876131.1, WP_090876133.1, WP_090876138.1, WP_090876139.1, WP_090880005.1, WP_090880097.1, WP_090876134.1, WP_090876882.1, WP_090876884.1, WP_090879686.1, WP_090876883.1, WP_090876885.1, WP_090879316.1, WP_090875929.1, WP_090876048.1, WP_090878404.1, WP_090876047.1, WP_090877159.1, WP_090879680.1, WP_090874396.1, WP_090876174.1, WP_090879004.1, WP_090879979.1, WP_090875415.1, WP_090876773.1, WP_090877101.1

Subsystem: Transport, Inner Membrane